Pathway: Glycosaminoglycan degradation - Fusarium keratoplasticum
KEGG pathway fkr00531
Organism: Fusarium keratoplasticum (Eukaryotes > Fungi > Ascomycetes > Sordariomycetes)
Genes are placed on KEGG's reference pathway by orthology. The organism may not use every step.
Class: Metabolism > Glycan biosynthesis and metabolism

Reactions
* (GlcA)2 (GlcN)1 (GlcNAc)1 (S)3 => (GlcA)2 (GlcN)1 (GlcNAc)1 (S)2. G13036 + H2O <=> G13037 + Sulfate (R07814, EC 3.10.1.1). Catalysed by N-sulfoglucosamine sulfohydrolase: NCS57_00968300.
* (GlcA)2 (GlcNAc)1 (S)1 => (GlcA)1 (GlcNAc)1 (S)1. G13040 + H2O <=> G09660 + D-Glucuronate (R07818, EC 3.2.1.31). Catalysed by beta-glucuronidase: NCS57_00985700.
* (Gal)1 (GlcNAc)2 (S)1 => (Gal)1 (GlcNAc)1 (S)1. G13074 + H2O <=> G01391 + N-Acetyl-D-glucosamine (R07809, EC 3.2.1.52). Catalysed by hexosaminidase: NCS57_00055300, NCS57_01218800.
* (Gal)1 (GlcNAc)2 (S)2 => (Gal)1 (GlcNAc)1 (S)1. G13073 + H2O <=> G01391 + N-Acetyl-D-glucosamine 6-sulfate (R07810, EC 3.2.1.52). Catalysed by hexosaminidase: NCS57_00055300, NCS57_01218800.
* (GlcA)2 (GlcNAc)2 => (GlcA)1 (GlcNAc)2. G00526 + H2O <=> G00711 + D-Glucuronate (R10830, EC 3.2.1.31). Catalysed by beta-glucuronidase: NCS57_00985700.
* (GlcA)1 (GlcNAc)2 <=> (GlcA)1 (GlcNAc)1. G00711 + H2O <=> G10008 + N-Acetyl-D-glucosamine (R10831, EC 3.2.1.52). Catalysed by beta-N-acetylhexosaminidase: NCS57_00394300, NCS57_01394100.
